A KEGG organism pathway
Organism: Algihabitans albus (Prokaryotes > Bacteria > Alphaproteobacteria > Algihabitans)
The steps and any description are KEGG's general ones. This genome's genes are matched to them by orthology.
Only part of this genome's gene assignments is listed here.

[Reaction sequence 1]
1. Acetyl-[acyl-carrier protein] + Malonyl-[acyl-carrier protein] => Acetoacetyl-[acp]. Acetyl-[acyl-carrier protein] + Malonyl-[acyl-carrier protein] <=> Acetoacetyl-[acp] + CO2 + Acyl-carrier protein (R04355, EC 2.3.1.179, 2.3.1.41). Catalysed by 3-oxoacyl-[acyl-carrier-protein] synthase I: fabB (ABWI00_17250); 3-oxoacyl-[acyl-carrier-protein] synthase II: fabF (ABWI00_01695).
2. Acetoacetyl-[acp] <=> (3R)-3-Hydroxybutanoyl-[acyl-carrier protein]. (3R)-3-Hydroxybutanoyl-[acyl-carrier protein] + NADP+ <=> Acetoacetyl-[acp] + NADPH + H+ (R04533, EC 1.1.1.100). Catalysed by 3-oxoacyl-[acyl-carrier protein] reductase: fabG (ABWI00_01685), ABWI00_03165, ABWI00_07755, ABWI00_14685, ABWI00_20025.
3. (3R)-3-Hydroxybutanoyl-[acyl-carrier protein] <=> But-2-enoyl-[acyl-carrier protein]. (3R)-3-Hydroxybutanoyl-[acyl-carrier protein] <=> But-2-enoyl-[acyl-carrier protein] + H2O (R04428, EC 4.2.1.59). Catalysed by 3-hydroxyacyl-[acyl-carrier protein] dehydratase / trans-2-decenoyl-[acyl-carrier protein] isomerase: fabA (ABWI00_17245); 3-hydroxyacyl-[acyl-carrier-protein] dehydratase: fabZ (ABWI00_06570).
4. But-2-enoyl-[acyl-carrier protein] <=> Butyryl-[acp]. Butyryl-[acp] + NAD+ <=> But-2-enoyl-[acyl-carrier protein] + NADH + H+ (R04429, EC 1.3.1.9). Catalysed by enoyl-[acyl-carrier protein] reductase I: fabI (ABWI00_11685), fabI (ABWI00_14670), ABWI00_17255. Alternatively: Butyryl-[acp] + NADP+ <=> But-2-enoyl-[acyl-carrier protein] + NADPH + H+ (R04430, EC 1.3.1.10). Catalysed by enoyl-[acyl-carrier protein] reductase I: fabI, ABWI00_17255.
5. Butyryl-[acp] + Malonyl-[acyl-carrier protein] => 3-Oxohexanoyl-[acp]. Butyryl-[acp] + Malonyl-[acyl-carrier protein] <=> 3-Oxohexanoyl-[acp] + CO2 + Acyl-carrier protein (R04952, EC 2.3.1.179, 2.3.1.41). Catalysed by 3-oxoacyl-[acyl-carrier-protein] synthase I: fabB; 3-oxoacyl-[acyl-carrier-protein] synthase II: fabF.
6. 3-Oxohexanoyl-[acp] <=> (3R)-3-Hydroxyhexanoyl-[acyl-carrier protein]. (3R)-3-Hydroxyhexanoyl-[acyl-carrier protein] + NADP+ <=> 3-Oxohexanoyl-[acp] + NADPH + H+ (R04953, EC 1.1.1.100). Catalysed by 3-oxoacyl-[acyl-carrier protein] reductase: fabG, ABWI00_03165, ABWI00_07755, ABWI00_14685, ABWI00_20025.
7. (3R)-3-Hydroxyhexanoyl-[acyl-carrier protein] <=> trans-Hex-2-enoyl-[acp]. (3R)-3-Hydroxyhexanoyl-[acyl-carrier protein] <=> trans-Hex-2-enoyl-[acp] + H2O (R04954, EC 4.2.1.59). Catalysed by 3-hydroxyacyl-[acyl-carrier protein] dehydratase / trans-2-decenoyl-[acyl-carrier protein] isomerase: fabA; 3-hydroxyacyl-[acyl-carrier-protein] dehydratase: fabZ.
8. trans-Hex-2-enoyl-[acp] <=> Hexanoyl-[acp]. Hexanoyl-[acp] + NAD+ <=> trans-Hex-2-enoyl-[acp] + NADH + H+ (R04955, EC 1.3.1.9). Catalysed by enoyl-[acyl-carrier protein] reductase I: fabI, ABWI00_17255. Alternatively: Hexanoyl-[acp] + NADP+ <=> trans-Hex-2-enoyl-[acp] + NADPH + H+ (R04956, EC 1.3.1.10). Catalysed by enoyl-[acyl-carrier protein] reductase I: fabI, ABWI00_17255.
9. Hexanoyl-[acp] + Malonyl-[acyl-carrier protein] => 3-Oxooctanoyl-[acp]. Hexanoyl-[acp] + Malonyl-[acyl-carrier protein] <=> 3-Oxooctanoyl-[acp] + CO2 + Acyl-carrier protein (R04957, EC 2.3.1.179, 2.3.1.41). Catalysed by 3-oxoacyl-[acyl-carrier-protein] synthase I: fabB; 3-oxoacyl-[acyl-carrier-protein] synthase II: fabF.
10. 3-Oxooctanoyl-[acp] <=> (3R)-3-Hydroxyoctanoyl-[acyl-carrier protein]. (3R)-3-Hydroxyoctanoyl-[acyl-carrier protein] + NADP+ <=> 3-Oxooctanoyl-[acp] + NADPH + H+ (R04536, EC 1.1.1.100). Catalysed by 3-oxoacyl-[acyl-carrier protein] reductase: fabG, ABWI00_03165, ABWI00_07755, ABWI00_14685, ABWI00_20025.
11. (3R)-3-Hydroxyoctanoyl-[acyl-carrier protein] <=> trans-Oct-2-enoyl-[acp]. (3R)-3-Hydroxyoctanoyl-[acyl-carrier protein] <=> trans-Oct-2-enoyl-[acp] + H2O (R04537, EC 4.2.1.59). Catalysed by 3-hydroxyacyl-[acyl-carrier protein] dehydratase / trans-2-decenoyl-[acyl-carrier protein] isomerase: fabA; 3-hydroxyacyl-[acyl-carrier-protein] dehydratase: fabZ.
12. trans-Oct-2-enoyl-[acp] <=> Octanoyl-[acp]. Octanoyl-[acp] + NAD+ <=> trans-Oct-2-enoyl-[acp] + NADH + H+ (R04958, EC 1.3.1.9). Catalysed by enoyl-[acyl-carrier protein] reductase I: fabI, ABWI00_17255. Alternatively: Octanoyl-[acp] + NADP+ <=> trans-Oct-2-enoyl-[acp] + NADPH + H+ (R04959, EC 1.3.1.10). Catalysed by enoyl-[acyl-carrier protein] reductase I: fabI, ABWI00_17255.
13. Octanoyl-[acp] + Malonyl-[acyl-carrier protein] => 3-Oxodecanoyl-[acp]. Octanoyl-[acp] + Malonyl-[acyl-carrier protein] <=> 3-Oxodecanoyl-[acp] + CO2 + Acyl-carrier protein (R04960, EC 2.3.1.179, 2.3.1.41). Catalysed by 3-oxoacyl-[acyl-carrier-protein] synthase I: fabB; 3-oxoacyl-[acyl-carrier-protein] synthase II: fabF.
14. 3-Oxodecanoyl-[acp] <=> (3R)-3-Hydroxydecanoyl-[acyl-carrier protein]. (3R)-3-Hydroxydecanoyl-[acyl-carrier protein] + NADP+ <=> 3-Oxodecanoyl-[acp] + NADPH (R04534, EC 1.1.1.100). Catalysed by 3-oxoacyl-[acyl-carrier protein] reductase: fabG, ABWI00_03165, ABWI00_07755, ABWI00_14685, ABWI00_20025.
15. (3R)-3-Hydroxydecanoyl-[acyl-carrier protein] <=> trans-Dec-2-enoyl-[acp]. (3R)-3-Hydroxydecanoyl-[acyl-carrier protein] <=> trans-Dec-2-enoyl-[acp] + H2O (R04535, EC 4.2.1.59). Catalysed by 3-hydroxyacyl-[acyl-carrier protein] dehydratase / trans-2-decenoyl-[acyl-carrier protein] isomerase: fabA; 3-hydroxyacyl-[acyl-carrier-protein] dehydratase: fabZ.
16. trans-Dec-2-enoyl-[acp] <=> Decanoyl-[acp]. Decanoyl-[acp] + NAD+ <=> trans-Dec-2-enoyl-[acp] + NADH + H+ (R04961, EC 1.3.1.9). Catalysed by enoyl-[acyl-carrier protein] reductase I: fabI, ABWI00_17255. Alternatively: Decanoyl-[acp] + NADP+ <=> trans-Dec-2-enoyl-[acp] + NADPH + H+ (R04962, EC 1.3.1.10). Catalysed by enoyl-[acyl-carrier protein] reductase I: fabI, ABWI00_17255.
17. Decanoyl-[acp] + Malonyl-[acyl-carrier protein] => 3-Oxododecanoyl-[acp]. Decanoyl-[acp] + Malonyl-[acyl-carrier protein] <=> 3-Oxododecanoyl-[acp] + CO2 + Acyl-carrier protein (R04963, EC 2.3.1.179, 2.3.1.41). Catalysed by 3-oxoacyl-[acyl-carrier-protein] synthase I: fabB; 3-oxoacyl-[acyl-carrier-protein] synthase II: fabF.
18. 3-Oxododecanoyl-[acp] <=> (3R)-3-Hydroxydodecanoyl-[acyl-carrier protein]. (3R)-3-Hydroxydodecanoyl-[acyl-carrier protein] + NADP+ <=> 3-Oxododecanoyl-[acp] + NADPH + H+ (R04964, EC 1.1.1.100). Catalysed by 3-oxoacyl-[acyl-carrier protein] reductase: fabG, ABWI00_03165, ABWI00_07755, ABWI00_14685, ABWI00_20025.
19. (3R)-3-Hydroxydodecanoyl-[acyl-carrier protein] <=> trans-Dodec-2-enoyl-[acp]. (3R)-3-Hydroxydodecanoyl-[acyl-carrier protein] <=> trans-Dodec-2-enoyl-[acp] + H2O (R04965, EC 4.2.1.59). Catalysed by 3-hydroxyacyl-[acyl-carrier protein] dehydratase / trans-2-decenoyl-[acyl-carrier protein] isomerase: fabA; 3-hydroxyacyl-[acyl-carrier-protein] dehydratase: fabZ.
20. trans-Dodec-2-enoyl-[acp] <=> Dodecanoyl-[acyl-carrier protein]. Dodecanoyl-[acyl-carrier protein] + NAD+ <=> trans-Dodec-2-enoyl-[acp] + NADH + H+ (R04724, EC 1.3.1.9). Catalysed by enoyl-[acyl-carrier protein] reductase I: fabI, ABWI00_17255. Alternatively: Dodecanoyl-[acyl-carrier protein] + NADP+ <=> trans-Dodec-2-enoyl-[acp] + NADPH + H+ (R04725, EC 1.3.1.10). Catalysed by enoyl-[acyl-carrier protein] reductase I: fabI, ABWI00_17255.
21. Dodecanoyl-[acyl-carrier protein] + Malonyl-[acyl-carrier protein] => 3-Oxotetradecanoyl-[acp]. Dodecanoyl-[acyl-carrier protein] + Malonyl-[acyl-carrier protein] <=> 3-Oxotetradecanoyl-[acp] + CO2 + Acyl-carrier protein (R04726, EC 2.3.1.179, 2.3.1.41). Catalysed by 3-oxoacyl-[acyl-carrier-protein] synthase I: fabB; 3-oxoacyl-[acyl-carrier-protein] synthase II: fabF.
22. 3-Oxotetradecanoyl-[acp] <=> (3R)-3-Hydroxytetradecanoyl-[acyl-carrier protein]. (3R)-3-Hydroxytetradecanoyl-[acyl-carrier protein] + NADP+ <=> 3-Oxotetradecanoyl-[acp] + NADPH + H+ (R04566, EC 1.1.1.100). Catalysed by 3-oxoacyl-[acyl-carrier protein] reductase: fabG, ABWI00_03165, ABWI00_07755, ABWI00_14685, ABWI00_20025.
23. (3R)-3-Hydroxytetradecanoyl-[acyl-carrier protein] <=> trans-Tetradec-2-enoyl-[acp]. (3R)-3-Hydroxytetradecanoyl-[acyl-carrier protein] <=> trans-Tetradec-2-enoyl-[acp] + H2O (R04568, EC 4.2.1.59). Catalysed by 3-hydroxyacyl-[acyl-carrier protein] dehydratase / trans-2-decenoyl-[acyl-carrier protein] isomerase: fabA; 3-hydroxyacyl-[acyl-carrier-protein] dehydratase: fabZ.
24. trans-Tetradec-2-enoyl-[acp] <=> Tetradecanoyl-[acp]. Tetradecanoyl-[acp] + NAD+ <=> trans-Tetradec-2-enoyl-[acp] + NADH + H+ (R04966, EC 1.3.1.9). Catalysed by enoyl-[acyl-carrier protein] reductase I: fabI, ABWI00_17255. Alternatively: Tetradecanoyl-[acp] + NADP+ <=> trans-Tetradec-2-enoyl-[acp] + NADPH + H+ (R04967, EC 1.3.1.10). Catalysed by enoyl-[acyl-carrier protein] reductase I: fabI, ABWI00_17255.
25. Tetradecanoyl-[acp] + Malonyl-[acyl-carrier protein] => 3-Oxohexadecanoyl-[acp]. Tetradecanoyl-[acp] + Malonyl-[acyl-carrier protein] <=> 3-Oxohexadecanoyl-[acp] + CO2 + Acyl-carrier protein (R04968, EC 2.3.1.179, 2.3.1.41). Catalysed by 3-oxoacyl-[acyl-carrier-protein] synthase I: fabB; 3-oxoacyl-[acyl-carrier-protein] synthase II: fabF.
26. 3-Oxohexadecanoyl-[acp] <=> (3R)-3-Hydroxypalmitoyl-[acyl-carrier protein]. (3R)-3-Hydroxypalmitoyl-[acyl-carrier protein] + NADP+ <=> 3-Oxohexadecanoyl-[acp] + NADPH + H+ (R04543, EC 1.1.1.100). Catalysed by 3-oxoacyl-[acyl-carrier protein] reductase: fabG, ABWI00_03165, ABWI00_07755, ABWI00_14685, ABWI00_20025.
27. (3R)-3-Hydroxypalmitoyl-[acyl-carrier protein] <=> trans-Hexadec-2-enoyl-[acp]. (3R)-3-Hydroxypalmitoyl-[acyl-carrier protein] <=> trans-Hexadec-2-enoyl-[acp] + H2O (R04544, EC 4.2.1.59). Catalysed by 3-hydroxyacyl-[acyl-carrier protein] dehydratase / trans-2-decenoyl-[acyl-carrier protein] isomerase: fabA; 3-hydroxyacyl-[acyl-carrier-protein] dehydratase: fabZ.
28. trans-Hexadec-2-enoyl-[acp] <=> Hexadecanoyl-[acp]. Hexadecanoyl-[acp] + NAD+ <=> trans-Hexadec-2-enoyl-[acp] + NADH + H+ (R04969, EC 1.3.1.9). Catalysed by enoyl-[acyl-carrier protein] reductase I: fabI, ABWI00_17255. Alternatively: Hexadecanoyl-[acp] + NADP+ <=> trans-Hexadec-2-enoyl-[acp] + NADPH + H+ (R04970, EC 1.3.1.10). Catalysed by enoyl-[acyl-carrier protein] reductase I: fabI, ABWI00_17255.

[Reaction sequence 2 (genes listed for only part of it)]
1. Acetyl-CoA <=> Malonyl-CoA. ATP + Acetyl-CoA + HCO3- <=> ADP + Orthophosphate + Malonyl-CoA (R00742, EC 6.4.1.2). Catalysed by acetyl-CoA carboxylase, biotin carboxylase subunit: accC (ABWI00_16000); acetyl-CoA carboxylase carboxyl transferase subunit alpha: ABWI00_18060; acetyl-CoA carboxylase carboxyl transferase subunit beta: accD (ABWI00_15800); acetyl-CoA carboxylase biotin carboxyl carrier protein: accB (ABWI00_16005).
2. Malonyl-CoA => Malonyl-[acyl-carrier protein]. Malonyl-CoA + Acyl-carrier protein <=> CoA + Malonyl-[acyl-carrier protein] (R01626, EC 2.3.1.39). Catalysed by [acyl-carrier-protein] S-malonyltransferase: fabD (ABWI00_01680).
3. From the substrate of step 1: Acetyl-CoA => Acetyl-[acyl-carrier protein]. Reaction R01624.
4. Acetyl-[acyl-carrier protein] + Malonyl-[acyl-carrier protein] => Acetoacetyl-[acp]. Reaction R04355 (fabB, fabF), as in step 1 of reaction sequence 1.
  Alternative to steps 3-4: Acetyl-CoA + Malonyl-[acyl-carrier protein] => Acetoacetyl-[acp]. Acetyl-CoA + Malonyl-[acyl-carrier protein] <=> Acetoacetyl-[acp] + CoA + CO2 (R10707, EC 2.3.1.180). Catalysed by 3-oxoacyl-[acyl-carrier-protein] synthase III: ABWI00_05145.

[Further reactions]
  Hexadecanoic acid => Palmitoyl-CoA. ATP + Hexadecanoic acid + CoA <=> AMP + Palmitoyl-CoA + Diphosphate (R01280, EC 6.2.1.3). Catalysed by long-chain-fatty-acid---CoA ligase: ABWI00_12015, ABWI00_12495, ABWI00_13070, ABWI00_17490, ABWI00_19355.
  Acyl-[acyl-carrier protein] + Malonyl-[acyl-carrier protein] => 3-Oxoacyl-[acyl-carrier protein]. Acyl-[acyl-carrier protein] + Malonyl-[acyl-carrier protein] <=> 3-Oxoacyl-[acyl-carrier protein] + CO2 + Acyl-carrier protein (R02768, EC 2.3.1.179, 2.3.1.41). Catalysed by 3-oxoacyl-[acyl-carrier-protein] synthase I: fabB; 3-oxoacyl-[acyl-carrier-protein] synthase II: fabF.
  3-Oxoacyl-[acyl-carrier protein] <=> (3R)-3-Hydroxyacyl-[acyl-carrier protein]. (3R)-3-Hydroxyacyl-[acyl-carrier protein] + NADP+ <=> 3-Oxoacyl-[acyl-carrier protein] + NADPH + H+ (R02767, EC 1.1.1.100). Catalysed by 3-oxoacyl-[acyl-carrier protein] reductase: fabG, ABWI00_03165, ABWI00_07755, ABWI00_14685, ABWI00_20025.
  (3R)-3-Hydroxyacyl-[acyl-carrier protein] <=> trans-2,3-Dehydroacyl-[acyl-carrier protein]. (3R)-3-Hydroxyacyl-[acyl-carrier protein] <=> trans-2,3-Dehydroacyl-[acyl-carrier protein] + H2O (R10208, EC 4.2.1.59). Catalysed by 3-hydroxyacyl-[acyl-carrier protein] dehydratase / trans-2-decenoyl-[acyl-carrier protein] isomerase: fabA; 3-hydroxyacyl-[acyl-carrier-protein] dehydratase: fabZ.
  trans-2,3-Dehydroacyl-[acyl-carrier protein] <=> Acyl-[acyl-carrier protein]. Acyl-[acyl-carrier protein] + NAD+ <=> trans-2,3-Dehydroacyl-[acyl-carrier protein] + NADH + H+ (R01403, EC 1.3.1.9). Catalysed by enoyl-[acyl-carrier protein] reductase I: fabI, ABWI00_17255.
  trans-2,3-Dehydroacyl-[acyl-carrier protein] <=> Acyl-[acyl-carrier protein]. Acyl-[acyl-carrier protein] + NADP+ <=> trans-2,3-Dehydroacyl-[acyl-carrier protein] + NADPH + H+ (R01404, EC 1.3.1.10). Catalysed by enoyl-[acyl-carrier protein] reductase I: fabI, ABWI00_17255.
  Hexadecanoyl-[acp] + Malonyl-[acyl-carrier protein] => 3-Oxostearoyl-[acp]. Hexadecanoyl-[acp] + Malonyl-[acyl-carrier protein] <=> 3-Oxostearoyl-[acp] + Acyl-carrier protein + CO2 (R07762, EC 2.3.1.179, 2.3.1.41). Catalysed by 3-oxoacyl-[acyl-carrier-protein] synthase I: fabB; 3-oxoacyl-[acyl-carrier-protein] synthase II: fabF.
  3-Oxostearoyl-[acp] <=> (3R)-3-Hydroxyoctadecanoyl-[acyl-carrier protein]. 3-Oxostearoyl-[acp] + NADPH + H+ <=> (3R)-3-Hydroxyoctadecanoyl-[acyl-carrier protein] + NADP+ (R07763, EC 1.1.1.100). Catalysed by 3-oxoacyl-[acyl-carrier protein] reductase: fabG, ABWI00_03165, ABWI00_07755, ABWI00_14685, ABWI00_20025.
  (3R)-3-Hydroxyoctadecanoyl-[acyl-carrier protein] <=> (2E)-Octadecenoyl-[acp]. (3R)-3-Hydroxyoctadecanoyl-[acyl-carrier protein] <=> (2E)-Octadecenoyl-[acp] + H2O (R07764, EC 2.3.1.-, 4.2.1.-). Catalysed by 3-hydroxyacyl-[acyl-carrier-protein] dehydratase: fabZ.
  (2E)-Octadecenoyl-[acp] <=> Octadecanoyl-[acyl-carrier protein]. (2E)-Octadecenoyl-[acp] + NADH + H+ <=> Octadecanoyl-[acyl-carrier protein] + NAD+ (R07765, EC 1.3.1.9). Catalysed by enoyl-[acyl-carrier protein] reductase I: fabI, ABWI00_17255.
  trans-Dec-2-enoyl-[acp] <=> cis-Dec-3-enoyl-[acp] (R07639, EC 5.3.3.14). Catalysed by 3-hydroxyacyl-[acyl-carrier protein] dehydratase / trans-2-decenoyl-[acyl-carrier protein] isomerase: fabA.
  Long-chain fatty acid => Long-chain acyl-CoA. ATP + Long-chain fatty acid + CoA <=> AMP + Diphosphate + Long-chain acyl-CoA (R00390, EC 6.2.1.3). Catalysed by long-chain-fatty-acid---CoA ligase: ABWI00_12015, ABWI00_12495, ABWI00_13070, ABWI00_17490, ABWI00_19355.

This pathway is Fatty acid biosynthesis - Algihabitans albus.
KEGG pathway aalu00061
Class: Metabolism > Lipid metabolism

[Modules complete in this genome]
  beta-Oxidation, acyl-CoA synthesis (M00086)
  Fatty acid biosynthesis, initiation (M00082)
  Fatty acid biosynthesis, elongation (M00083)
